# Cyanoamino acid metabolism - Leifsonia shinshuensis
KEGG pathway lse00460
Organism: Leifsonia shinshuensis (Prokaryotes > Bacteria > Actinomycetota > Leifsonia)
The steps and any description are KEGG's general ones. This genome's genes are matched to them by orthology.
Only part of this genome's gene assignments is listed here.
Class: Metabolism > Metabolism of other amino acids

Reactions
alpha-Aminopropiononitrile => Alanine. alpha-Aminopropiononitrile + 2 H2O <=> Alanine + Ammonia (R03542, EC 3.5.5.1). Catalysed by nitrilase: F1C12_09530.
gamma-Amino-gamma-cyanobutanoate => Glutamate. gamma-Amino-gamma-cyanobutanoate + 2 H2O <=> Glutamate + Ammonia (R01887, EC 3.5.5.1). Catalysed by nitrilase: F1C12_09530.
L-Asparagine => L-Aspartate. L-Asparagine + H2O <=> L-Aspartate + Ammonia (R00485, EC 3.5.1.1). Catalysed by L-asparaginase: F1C12_05510.
3-Cyano-L-alanine => gamma-Glutamyl-beta-cyanoalanine. 3-Cyano-L-alanine + L-Glutamate <=> gamma-Glutamyl-beta-cyanoalanine + H2O (R03970, EC 2.3.2.2). Catalysed by gamma-glutamyltranspeptidase / glutathione hydrolase: F1C12_07580.
3-Aminopropiononitrile => gamma-Glutamyl-beta-aminopropiononitrile. 3-Aminopropiononitrile + L-Glutamate <=> gamma-Glutamyl-beta-aminopropiononitrile + H2O (R03971, EC 2.3.2.2). Catalysed by gamma-glutamyltranspeptidase / glutathione hydrolase: F1C12_07580.
Dhurrin => (S)-4-Hydroxymandelonitrile. Dhurrin + H2O <=> (S)-4-Hydroxymandelonitrile + beta-D-Glucose (R10035, EC 3.2.1.21). Catalysed by beta-glucosidase: F1C12_08845, F1C12_12010, F1C12_15075, F1C12_16030, F1C12_17155; beta-glucosidase: F1C12_13260, F1C12_18625, F1C12_20855.
Glycine <=> L-Serine. 5,10-Methylenetetrahydrofolate + Glycine + H2O <=> Tetrahydrofolate + L-Serine (R00945, EC 2.1.2.1). Catalysed by glycine hydroxymethyltransferase: F1C12_20075.
Prunasin => Mandelonitrile. Prunasin + H2O <=> Mandelonitrile + D-Glucose (R02558, EC 3.2.1.21). Catalysed by beta-glucosidase: F1C12_08845, F1C12_12010, F1C12_15075, F1C12_16030, F1C12_17155; beta-glucosidase: F1C12_13260, F1C12_18625, F1C12_20855.
Amygdalin => Prunasin. Prunasin + D-Glucose <=> Amygdalin + H2O (R02985, EC 3.2.1.21). Catalysed by beta-glucosidase: F1C12_08845, F1C12_12010, F1C12_15075, F1C12_16030, F1C12_17155; beta-glucosidase: F1C12_13260, F1C12_18625, F1C12_20855.
Lotaustralin => (2R)-2-Hydroxy-2-methylbutanenitrile. Lotaustralin + H2O <=> (2R)-2-Hydroxy-2-methylbutanenitrile + beta-D-Glucose (R10039, EC 3.2.1.21). Catalysed by beta-glucosidase: F1C12_08845, F1C12_12010, F1C12_15075, F1C12_16030, F1C12_17155; beta-glucosidase: F1C12_13260, F1C12_18625, F1C12_20855.
Linamarin => Acetone cyanohydrin. Linamarin + H2O <=> Acetone cyanohydrin + beta-D-Glucose (R10040, EC 3.2.1.21). Catalysed by beta-glucosidase: F1C12_08845, F1C12_12010, F1C12_15075, F1C12_16030, F1C12_17155; beta-glucosidase: F1C12_13260, F1C12_18625, F1C12_20855.
